Organism: Acinetobacter piscicola. Proteins placed by automatic annotation (unreviewed entries).

Member: glucosamine-1-phosphate N-acetyltransferase (EC 2.3.1.157); UDP-N-acetylglucosamine diphosphorylase (EC 2.7.7.23). Genes: glmU (G0028_00800, A0A7S7AG58)
  alpha-D-glucosamine 1-phosphate + acetyl-CoA = N-acetyl-alpha-D-glucosamine 1-phosphate + CoA + H(+) [RHEA:13725]
  N-acetyl-alpha-D-glucosamine 1-phosphate + UTP + H(+) = UDP-N-acetyl-alpha-D-glucosamine + diphosphate [RHEA:13509]
Member: UDP-3-O-(3-hydroxymyristoyl)glucosamine N-acyltransferase (EC 2.3.1.191). Genes: lpxD (G0028_07940, A0A7S6VVR9)
  a UDP-3-O-[(3R)-3-hydroxyacyl]-alpha-D-glucosamine + a (3R)-hydroxyacyl-[ACP] = a UDP-2-N,3-O-bis[(3R)-3-hydroxyacyl]-alpha-D-glucosamine + holo-[ACP] + H(+) [RHEA:53836]
Member: lipid-A-disaccharide synthase (EC 2.4.1.182). Genes: lpxB (G0028_08470, A0A7S6VW46)
  a lipid X + a UDP-2-N,3-O-bis[(3R)-3-hydroxyacyl]-alpha-D-glucosamine = a lipid A disaccharide + UDP + H(+) [RHEA:67828]

Pathway: LPS lipid A biosynthesis (bacterial outer membrane biogenesis) in Acinetobacter piscicola.
